A KEGG organism pathway
Organism: Halovivax ruber (Prokaryotes > Archaea > Methanobacteriota > Halovivax)
Projected from a reference pathway through KEGG orthologs, so not all of it need apply to this organism.

[Genes]
  Halru_1939: preprotein translocase, SecY subunit [K03076]
  Halru_0097: preprotein translocase subunit SecD [K03072]
  Halru_0096: preprotein translocase subunit SecF [K03074]
  Halru_0355: signal recognition particle GTPase [K03106; EC 3.6.5.4]
  Halru_0350: signal recognition particle-docking protein FtsY [K03110]
  Halru_2289: protein translocase SEC61 complex gamma subunit, archaeal and eukaryotic [K07342]
  Halru_1360: signal recognition particle 19 kDa protein [K03105]
  Halru_2275: arsenite-activated ATPase ArsA [K01551; EC 7.3.2.7, 7.3.-.-]
  Halru_1301: twin arginine-targeting protein translocase, TatA/E family [K03116]
  Halru_2860: Sec-independent protein secretion pathway component TatC [K03118]
  Halru_2861: Sec-independent protein secretion pathway component TatC [K03118]
  Halru_0002: signal peptidase I [K13280; EC 3.4.21.89]
  Halru_0550: signal peptidase I [K13280; EC 3.4.21.89]
  Halru_0319: signal peptidase I [K13280; EC 3.4.21.89]

This pathway is Protein export - Halovivax ruber.
KEGG pathway hru03060
Class: Genetic Information Processing > Folding, sorting and degradation
